Aeromonas veronii A8-AHP
========================

Carbohydrate-active enzymes of this genome, by CAZy family (locus or protein name [GenBank protein]).
Taxonomy ID: 654
Lineage: cellular organisms; Bacteria; Pseudomonadati; Pseudomonadota; Gammaproteobacteria; Aeromonadales; Aeromonadaceae; Aeromonas
Glycoside Hydrolases (GH) in 44 proteins; GlycosylTransferases (GT) in 32 proteins; Carbohydrate Esterases (CE) in 3 proteins; Auxiliary Activitys (AA) in 1 proteins; Carbohydrate-Binding Modules (CBM) in 23 proteins

GH1 (1): GIS01_09300 [QHB82355.1]
GH2 (2): GIS01_21060 (EbgA) [QHB84443.1]; GIS01_00620 [QHB80797.1]
GH9 (1): GIS01_16100 [QHB83566.1]
GH13 (5): GIS01_16440 [QHB83619.1]; GIS01_02615 (TreC) [QHB81147.1]; GIS01_02730 [QHB81165.1]; GIS01_10355 [QHB84722.1]; GIS01_05845 [QHB81729.1]
GH18+CBM5+CBM5 (2): GIS01_17160 [QHB83746.1]; GIS01_17155 [QHB83745.1]
GH18+CBM5+CBM73 (1): GIS01_21655 [QHB84542.1]
GH19+CBM5 (1): GIS01_10230 [QHB82521.1]
GH20 (2): GIS01_07405 [QHB82021.1]; GIS01_16110 [QHB83568.1]
GH23 (7): GIS01_04190 [QHB81427.1]; GIS01_03215 (MltC) [QHB81259.1]; GIS01_07550 [QHB82047.1]; GIS01_02075 [QHB84626.1]; GIS01_12900 (MltF) [QHB83002.1]; GIS01_20150 [QHB84275.1]; GIS01_14265 [QHB84776.1]
GH23+CBM50+CBM50+CBM50 (1): GIS01_13485 [QHB83099.1]
GH24 (1): GIS01_10950 [QHB82650.1]
GH32 (1): GIS01_07025 [QHB81949.1]
GH36 (1): GIS01_10050 [QHB82488.1]
GH38 (1): GIS01_12290 (MngB) [QHB82890.1]
GH73 (1): GIS01_07760 (FlgJ) [QHB82086.1]
GH77 (1): GIS01_18275 (MalQ) [QHB83944.1]
GH84 (1): GIS01_07180 [QHB81977.1]
GH102 (1): GIS01_10320 (MltA) [QHB82537.1]
GH103 (2): GIS01_07465 (MltB) [QHB82032.1]; GIS01_16920 (MltB) [QHB83710.1]
GH108 (1): GIS01_14450 [QHB83271.1]
GHnc (3): GIS01_18735 [QHB84837.1]; GIS01_17625 [QHB83829.1]; GIS01_10780 (MltG) [QHB84728.1]
GT1 (1): GIS01_03675 [QHB81337.1]
GT2 (5): GIS01_21220 [QHB84468.1]; GIS01_00405 [QHB80758.1]; GIS01_05860 [QHB81732.1]; GIS01_06855 [QHB81920.1]; GIS01_09730 [QHB82426.1]
GT4 (6): GIS01_09805 [QHB82441.1]; GIS01_09735 [QHB82427.1]; GIS01_09800 [QHB82440.1]; GIS01_00410 [QHB80759.1]; GIS01_06890 [QHB84677.1]; GIS01_09720 [QHB82424.1]
GT4+CE4 (1): GIS01_00395 [QHB80756.1]
GT5 (1): GIS01_19335 (GlgA) [QHB84139.1]
GT9 (3): GIS01_21225 [QHB84469.1]; GIS01_00205 [QHB80727.1]; GIS01_21215 (WaaF) [QHB84467.1]
GT19 (1): GIS01_05560 (LpxB) [QHB81676.1]
GT28 (1): GIS01_02125 (MurG) [QHB81065.1]
GT30 (1): GIS01_21210 [QHB84466.1]
GT35 (1): GIS01_12195 (GlgP) [QHB82872.1]
GT51 (4): GIS01_11570 (MtgA) [QHB84741.1]; GIS01_08155 (PbpC) [QHB82154.1]; GIS01_16555 [QHB83641.1]; GIS01_18125 (MrcB) [QHB83916.1]
GT104 (1): GIS01_16735 (EarP) [QHB83675.1]
GT119 (2): GIS01_02120 (FtsW) [QHB81064.1]; GIS01_16915 (RodA) [QHB83709.1]
GT121 (2): GIS01_00400 [QHB80757.1]; GIS01_09795 [QHB82439.1]
GTnc (2): GIS01_09780 [QHB82436.1]; GIS01_05850 [QHB81730.1]
CE9 (1): GIS01_07390 (NagA) [QHB82018.1]
CE11 (1): GIS01_02150 (LpxC) [QHB81069.1]
AA10+CBM73 (1): GIS01_19205 (GbpA) [QHB84114.1]
CBM5+CBM5 (1): GIS01_17150 [QHB84815.1]
CBM5+GH19+CBM73 (1): GIS01_17145 [QHB83744.1]
CBM34+GH13 (1): GIS01_00660 (MalZ) [QHB80805.1]
CBM41+CBM48+GH13 (1): GIS01_19130 (PulA) [QHB84099.1]
CBM48+GH13 (3): GIS01_11910 (GlgX) [QHB82816.1]; GIS01_18280 (GlgB) [QHB83945.1]; GIS01_18285 (GlgX) [QHB83946.1]
CBM50 (1): GIS01_20750 [QHB84383.1]
CBM50+CBM50 (2): GIS01_17790 [QHB83855.1]; GIS01_03920 [QHB81383.1]
CBM73 (1): GIS01_21660 [QHB84543.1]
CBM73+GH18+CBM5 (1): GIS01_17100 [QHB84814.1]
CBMnc (1): GIS01_18870 [QHB84052.1]